Glutathione biosynthesis in Mitosporidium daphniae

Class: Sulfur metabolism. Proteins placed by automatic annotation (unreviewed entries).

Sub-pathway: glutathione from L-cysteine and L-glutamate
Step 1 of 2: glutamate--cysteine ligase (EC 6.3.2.2). Genes: DI09_77p40 (A0A098VNF6)
  L-cysteine + L-glutamate + ATP = gamma-L-glutamyl-L-cysteine + ADP + phosphate + H(+) [RHEA:13285]
